# Nutrient uptake > metal homeostasis > iron > chelation-based strategy uptake > iron-mobilizing coumarin biosynthesis > feruloyl-CoA 6-hydroxylase

Organism: Acer truncatum
Source: MapMan bin assignment (PLAZA 5.0)

Genes assigned to this bin (7):
- Atru.chr12.1365
- Atru.chr12.1371
- Atru.chr3.2356
- Atru.chr3.2358
- Atru.chr4.3085
- Atru.chr4.3092
- Atru.chr7.459

Identifier: 25.4.2.2.3.1
Parent bin: Nutrient uptake > metal homeostasis > iron > chelation-based strategy uptake > iron-mobilizing coumarin biosynthesis
